phytyl diphosphate biosynthesis

Organism: Manihot esculenta
Source: CassavaCyc table of unknown date (computationally predicted pathway/genome database)

Steps:
1. geranylgeranyl diphosphate + NADPH + H+ => dihydrogeranylgeranyl diphosphate + NADP+ (EC 1.3.1; RXN-7658)
   enzyme: geranylgeranyl diphosphate reductase, encoded by Manes.14G078700
2. dihydrogeranylgeranyl diphosphate + NADPH + H+ => tetrahydrogeranylgeranyl diphosphate + NADP+ (EC 1.3.1; RXN-7659)
   enzyme: dihydrogeranylgeranyl diphosphate reductase, encoded by Manes.14G078700
3. tetrahydrogeranylgeranyl diphosphate + NADPH + H+ => phytyl diphosphate + NADP+ (EC 1.3.1; RXN-7660)
   enzyme: tetrahydrogeranylgeranyl diphosphate reductase, encoded by Manes.14G078700

Genes (1): Manes.14G078700

Identifier: PWY-5063
Synonyms: phytyl pyrophosphate biosynthesis; phytyl-PP biosynthesis
Pathway class: Phytyl Diphosphate Biosynthesis
Part of: superpathway of phylloquinol biosynthesis
Linked pathways: phytyl diphosphate -> chlorophyll a biosynthesis I -> vitamin E biosynthesis (tocopherols) -> phylloquinol biosynthesis
Evidence in the reference record: author statement, computational
References: PMID 15568974

Summary (from the reference record of this pathway):
General information: The phytyl chain is an essential component in the structure of the diverse group of prenyllipids such as chlorophylls, tocopherols and phylloquinone [PMID 9492312]. The phytyl chain allows for the insertion of those compounds into the hydrophobic core of membranes such as the plastid membrane of chloroplasts and etioplasts. Two date, in the case of the formation of chlorophylls, two pathways of prenylation have been considered: a) the first concerns the prenylation of chlorophyllide a with geranylgeranyl diphosphate (GGPP) to form geranylgeranyl-chlorophyllide a, this latter being then converted through several successive steps of reduction to form chlorophyll a (see chlorophyll a biosynthesis II), and b) the second first converts geranylgeranyl diphosphate to phytyl diphosphate (phyPP, this pathway), this latter compound being prenylated to chlorophyllide a to form chlorophyll a. The former route was detected in plant etioplasts [PMID 7408876], whilst the second was reported in chloroplasts (where tocopherol [PMID 7447462] and phylloquinone [PMID 7274213] also appear to be using route of prenylation using preformed phyPP). Enzyme information: In Arabidopsis thaliana a multifunctional enzyme was shown to be able to catalyze the multiple reduction steps in both routes: GGPP to phyPP as well as GG-chlorophyllide a to chlorophyll a [PMID 9492312].
